Nitrate reduction (assimilation) in Bacteroides xylanisolvens

Class: Nitrogen metabolism. Proteins placed by automatic annotation (unreviewed entries).

Member: nitrite reductase (cytochrome; ammonia-forming) (EC 1.7.2.2). Genes: nrfA (GA574_02055, A0A414GHE0), nrfA (GA574_01860, A0A415HXX3)
  6 Fe(III)-[cytochrome c] + NH4(+) + 2 H2O = 6 Fe(II)-[cytochrome c] + nitrite + 8 H(+) [RHEA:13089]
